EMBL GEMs Conchiformibius steedae DSM 2580: Pyrimidine metabolism
Organism: Conchiformibius steedae DSM 2580
4 reactions and 2 genes.
The model file names no subsystems; reactions are grouped by the subsystem or pathway that their identifiers have in BiGG, VMH, KEGG or MetaCyc, so a group may be only a fragment of its pathway.

1. DCTP deaminase (DCTPD2), EC 3.5.4.13
   CTP + H+ + H2O => Ammonium + UTP  (cytosol)
   Genes: WP_027021755.1

2. Nucleoside-triphosphatase (UTP) (NTP7), EC 3.6.1.5
   H2O + UTP => H+ + Phosphate + UDP  (cytosol)
   Genes: WP_027022531.1

3. ITP:cytidine 5'-phosphotransferase (ITCY), EC 2.7.1.48
   Cytidine + ITP => CMP + H+ + IDP  (cytosol)

4. Uridine kinase (ITP:Uridine) (URIK3), EC 2.7.1.48
   ITP + Uridine => H+ + IDP + UMP  (cytosol)